MapMan bin: Enzyme classification > EC_2 transferases > EC_2.7 transferase transferring phosphorus-containing group
Species: Oryza sativa Japonica Group
Database: MapMan bin assignment (MapMan store resource 541)
Identifier: 50.2.7
Parent bin: Enzyme classification > EC_2 transferases

Genes assigned to this bin (395):
LOC107278404, LOC4339528, LOC4326711, LOC4325680, LOC107276220, LOC9269042, LOC_Os11g07120, LOC9266095, LOC9270033, LOC4326092, LOC9269267, LOC_Os08g40650, LOC4348132, LOC4329982, LOC_Os04g23600, LOC9270494, LOC107280422, LOC_Os12g33600, LOC4335015, LOC107277174, LOC_Os01g02790, LOC4346841, LOC_Os05g34390, LOC_Os01g39820, LOC_Os07g14820,
LOC112936039, LOC9267782, LOC4347249, LOC_Os12g41510, LOC107275497, LOC4340151, LOC4351094, LOC_Os10g18990, LOC4346821, LOC_Os11g47170, LOC4335438, LOC4328315, LOC_Os11g46880, LOC107276282, LOC9270367, LOC_Os04g23620, LOC_Os12g14480, LOC4343503, LOC_Os08g39170, LOC_Os09g16980, LOC107276569, LOC_Os07g35770, LOC_Os12g41090, LOC4343475, LOC4350434,
LOC107277945, LOC_Os11g44520, LOC_Os05g51400, LOC107278106, LOC4348854, LOC4328709, LOC_Os05g51070, LOC4332340, LOC9271360, LOC4328168, LOC_Os11g34610, LOC_Os05g39900, LOC4326972, LOC4327950, LOC4337420, LOC4351079, LOC_Os11g10280, LOC4326068, LOC_Os04g30330, LOC107277004, LOC4327811, LOC_Os02g27310, LOC4334921, LOC_Os03g21770, LOC_Os12g24420,
LOC_Os04g12180, LOC107278275, LOC4326090, LOC4341922, LOC_Os01g04550, LOC_Os11g40430, LOC4334981, LOC107275459, LOC_Os01g12290, LOC4326093, LOC107276391, LOC4324497, LOC4326069, LOC_Os05g50560, LOC_Os04g34410, LOC4341294, LOC4343624, LOC107277440, LOC_Os05g14030, LOC4346823, LOC4351494, LOC4327035, LOC4346070, LOC107277867, LOC9272132,
LOC_Os04g34360, LOC9270112, LOC_Os04g04800, LOC4326071, LOC_Os05g40540, LOC4329701, LOC112937438, LOC4348139, LOC4341535, LOC4350311, LOC9271402, LOC107280750, LOC107277046, LOC4326109, LOC107276206, LOC_Os08g29040, LOC_Os11g47490, LOC107278007, LOC9272354, LOC4341398, LOC9271091, LOC_Os04g01860, LOC4351890, LOC9271506, LOC_Os10g05170,
chrsy.fgenesh.mrna.83, LOC4326106, LOC4341100, LOC4324911, LOC4352099, LOC_Os01g05640, LOC_Os01g73370, LOC_Os09g14660, LOC_Os04g42451, LOC_Os05g44960, LOC107275896, LOC_Os01g10700, LOC_Os10g18260, LOC107275249, LOC4334654, LOC_Os04g15650, LOC4346825, LOC_Os08g13420, LOC_Os04g12080, LOC107276272, LOC4351493, LOC_Os01g73390, LOC4342514, LOC4344655, LOC107277277,
LOC_Os11g44260, LOC_Os12g30180, LOC4341898, LOC4341784, LOC_Os06g41500, LOC_Os05g16360, LOC_Os01g12410, LOC107276045, LOC_Os01g57540, LOC_Os04g52614, LOC9272259, LOC_Os02g16790, LOC9266608, LOC107278170, LOC107276827, LOC_Os02g41980, LOC4334076, LOC107276889, LOC4348129, LOC4326124, LOC_Os05g35760, LOC4329907, LOC4326086, LOC4324601, LOC9267091,
LOC107278735, LOC4346832, LOC4341543, LOC4343970, LOC107277664, LOC4332757, LOC107276333, LOC9270410, LOC_Os01g04520, LOC_Os01g01110, LOC4336410, LOC107276251, LOC_Os08g24630, LOC4333147, LOC_Os02g29080, LOC_Os01g02420, LOC4325673, LOC4345414, LOC_Os09g09220, LOC4332533, LOC_Os09g18010, LOC107279542, LOC4350078, LOC_Os01g38900, LOC_Os08g14940,
LOC4330905, LOC107281842, LOC9271898, LOC9271894, LOC_Os04g30260, LOC107275368, LOC_Os11g12270, LOC107276896, LOC4343468, LOC_Os09g19160, LOC_Os10g06560, LOC4335148, LOC107277122, LOC4339370, LOC4327353, LOC9272032, LOC4327236, LOC107277517, LOC9266030, LOC_Os09g14580, LOC107275820, LOC4335018, LOC_Os07g14490, LOC_Os08g03040, LOC_Os01g02410,
LOC4326110, LOC_Os11g35260, LOC4352743, LOC_Os10g03490, LOC4335017, LOC9270526, LOC4350541, LOC107279296, LOC4326070, LOC107277644, LOC107276026, LOC_Os12g41410, LOC4326097, LOC107276752, LOC_Os12g09630, LOC_Os11g44560, LOC_Os10g05160, LOC107277118, LOC_Os04g03530, LOC9266163, LOC_Os04g15560, LOC4326709, LOC4346833, LOC9267814, LOC4326087,
LOC_Os04g52630, LOC4326710, LOC_Os09g17010, LOC107278529, LOC4348694, LOC4349787, LOC4326089, LOC112937317, LOC4333240, LOC_Os04g06244, LOC_Os09g18020, LOC9269838, LOC_Os09g29540, LOC_Os09g19380, LOC_Os04g04790, LOC107276298, LOC107276456, LOC107276266, LOC4333926, LOC_Os04g04670, LOC_Os02g40180, LOC4351629, LOC9267221, LOC4326956, LOC4350326,
LOC4324179, LOC4336324, LOC112936050, LOC107276791, LOC107275642, LOC_Os01g65060, LOC_Os10g02990, LOC4325726, LOC107277839, LOC107276514, LOC107277299, LOC4343690, LOC_Os09g19390, LOC107277068, LOC107278050, LOC107276530, LOC9270777, LOC4335153, LOC107275541, LOC9270378, LOC4330489, LOC4346822, LOC_Os11g39530, LOC_Os10g15160, LOC4340233,
LOC4325681, LOC107276684, LOC4346779, LOC107276478, LOC_Os06g47530, LOC4332099, LOC112937592, LOC_Os03g40400, LOC4324494, LOC4338207, LOC4333146, LOC107276774, LOC4339376, LOC4329983, LOC4324499, LOC_Os12g41540, LOC4349774, LOC_Os07g36760, LOC4326096, LOC_Os01g66630, LOC4341142, LOC4348931, LOC4330101, LOC107280600, LOC4337269,
LOC4347940, LOC_Os10g03480, LOC4330844, LOC_Os09g16670, LOC107275517, LOC4343507, LOC4324383, LOC_Os02g12340, LOC107275781, LOC_Os09g27350, LOC107276413, LOC_Os09g16590, LOC_Os01g45520, LOC4324501, LOC4352924, LOC4351509, LOC_Os11g46860, LOC4329421, LOC4347910, LOC4326719, LOC4330859, LOC_Os11g40890, LOC4343495, LOC9270126, LOC_Os07g12850,
LOC9271876, LOC112936394, LOC_Os02g53030, LOC_Os04g30370, LOC9270191, LOC_Os04g12580, LOC_Os06g42460, LOC4345329, LOC4328477, LOC_Os06g38100, LOC4326098, LOC_Os04g03370, LOC_Os05g44940, LOC4326099, LOC_Os05g07080, LOC4325381, LOC9269179, LOC_Os02g13460, LOC4352269, LOC_Os07g20610, LOC107277324, LOC9270084, LOC4326126, LOC_Os04g34320, LOC107278584,
LOC136353732, LOC9271877, LOC4343333, LOC4346837, LOC4335767, LOC_Os05g07470, LOC107276714, LOC_Os04g06210, LOC4341741, LOC107276468, LOC4326104, LOC4335399, LOC107275782, LOC4326102, LOC_Os04g45170, LOC_Os07g07390, LOC107275376, LOC107275420, LOC_Os10g35040, LOC9267582
